IMP biosynthesis via de novo pathway in Ramlibacter humi

Class: Purine metabolism. Proteins placed by automatic annotation (unreviewed entries).

Sub-pathway: IMP from 5-formamido-1-(5-phospho-D-ribosyl)imidazole-4-carboxamide
Step 1 of 1: IMP cyclohydrolase (EC 3.5.4.10); phosphoribosylaminoimidazolecarboxamide formyltransferase (EC 2.1.2.3). Genes: purH (EZ216_08255, A0A4Z0BWD4)
  IMP + H2O = 5-formamido-1-(5-phospho-D-ribosyl)imidazole-4-carboxamide [RHEA:18445]
  (6R)-10-formyltetrahydrofolate + 5-amino-1-(5-phospho-beta-D-ribosyl)imidazole-4-carboxamide = 5-formamido-1-(5-phospho-D-ribosyl)imidazole-4-carboxamide + (6S)-5,6,7,8-tetrahydrofolate [RHEA:22192]

Sub-pathway: N(1)-(5-phospho-D-ribosyl)glycinamide from 5-phospho-alpha-D-ribose 1-diphosphate
Step 1 of 2: amidophosphoribosyltransferase (EC 2.4.2.14). Genes: purF (EZ216_14005, A0A4Z0BMZ5)
  5-phospho-beta-D-ribosylamine + L-glutamate + diphosphate = 5-phospho-alpha-D-ribose 1-diphosphate + L-glutamine + H2O [RHEA:14905]
Step 2 of 2: phosphoribosylamine--glycine ligase (EC 6.3.4.13). Genes: purD (EZ216_03050, A0A4Z0CD07)
  5-phospho-beta-D-ribosylamine + glycine + ATP = N(1)-(5-phospho-beta-D-ribosyl)glycinamide + ADP + phosphate + H(+) [RHEA:17453]

Sub-pathway: N(2)-formyl-N(1)-(5-phospho-D-ribosyl)glycinamide from N(1)-(5-phospho-D-ribosyl)glycinamide (10-formyl THF route)
Step 1 of 1: phosphoribosylglycinamide formyltransferase 1 (EC 2.1.2.2). Genes: purN (EZ216_15125, A0A4Z0BKF2)
  N(1)-(5-phospho-beta-D-ribosyl)glycinamide + (6R)-10-formyltetrahydrofolate = N(2)-formyl-N(1)-(5-phospho-beta-D-ribosyl)glycinamide + (6S)-5,6,7,8-tetrahydrofolate + H(+) [RHEA:15053]

Sub-pathway: 5-amino-1-(5-phospho-D-ribosyl)imidazole from N(2)-formyl-N(1)-(5-phospho-D-ribosyl)glycinamide
Step 1 of 2: phosphoribosylformylglycinamidine synthase (EC 6.3.5.3). Genes: purL (EZ216_03240, A0A4Z0CA30)
  N(2)-formyl-N(1)-(5-phospho-beta-D-ribosyl)glycinamide + L-glutamine + ATP + H2O = 2-formamido-N(1)-(5-O-phospho-beta-D-ribosyl)acetamidine + L-glutamate + ADP + phosphate + H(+) [RHEA:17129]
Step 2 of 2: phosphoribosylformylglycinamidine cyclo-ligase (EC 6.3.3.1). Genes: purM (EZ216_10860, A0A4Z0BXZ1)
  2-formamido-N(1)-(5-O-phospho-beta-D-ribosyl)acetamidine + ATP = 5-amino-1-(5-phospho-beta-D-ribosyl)imidazole + ADP + phosphate + H(+) [RHEA:23032]

Sub-pathway: 5-amino-1-(5-phospho-D-ribosyl)imidazole-4-carboxylate from 5-amino-1-(5-phospho-D-ribosyl)imidazole (N5-CAIR route)
Step 1 of 2: 5-(carboxyamino)imidazole ribonucleotide synthase (EC 6.3.4.18). Genes: purK (EZ216_12685, A0A4Z0BRU9)
  5-amino-1-(5-phospho-beta-D-ribosyl)imidazole + hydrogencarbonate + ATP = 5-carboxyamino-1-(5-phospho-D-ribosyl)imidazole + ADP + phosphate + 2 H(+) [RHEA:19317]
Step 2 of 2: 5-(carboxyamino)imidazole ribonucleotide mutase (EC 5.4.99.18). Genes: purE (EZ216_12680, A0A4Z0BRT6)
  5-carboxyamino-1-(5-phospho-D-ribosyl)imidazole + H(+) = 5-amino-1-(5-phospho-D-ribosyl)imidazole-4-carboxylate [RHEA:13193]

Sub-pathway: 5-amino-1-(5-phospho-D-ribosyl)imidazole-4-carboxamide from 5-amino-1-(5-phospho-D-ribosyl)imidazole-4-carboxylate
Step 1 of 2: phosphoribosylaminoimidazolesuccinocarboxamide synthase (EC 6.3.2.6). Genes: purC (EZ216_12670, A0A4Z0BU71)
  5-amino-1-(5-phospho-D-ribosyl)imidazole-4-carboxylate + L-aspartate + ATP = (2S)-2-[5-amino-1-(5-phospho-beta-D-ribosyl)imidazole-4-carboxamido]succinate + ADP + phosphate + 2 H(+) [RHEA:22628]
Step 2 of 2: adenylosuccinate lyase (EC 4.3.2.2). Genes: EZ216_12475 (A0A4Z0BRN6)
  N(6)-(1,2-dicarboxyethyl)-AMP = fumarate + AMP [RHEA:16853]
  (2S)-2-[5-amino-1-(5-phospho-beta-D-ribosyl)imidazole-4-carboxamido]succinate = 5-amino-1-(5-phospho-beta-D-ribosyl)imidazole-4-carboxamide + fumarate [RHEA:23920]

Sub-pathway: formate from 10-formyl-5,6,7,8-tetrahydrofolate
Step 1 of 1: formyltetrahydrofolate deformylase (EC 3.5.1.10). Genes: purU (EZ216_12755, A0A4Z0BT72)
  (6R)-10-formyltetrahydrofolate + H2O = (6S)-5,6,7,8-tetrahydrofolate + formate + H(+) [RHEA:19833]
